ecHepG2 (ecModels, ecHepG2): Chondroitin sulfate degradation
Organism: Homo sapiens
128 reactions and 13 genes.

reaction | equation | compartment | EC | gene rule | PMID
HMR_7501 | chondroitin sulfate A (GalNAc4S-GlcA) proteoglycan + H2O => L-serine + chondroitin sulfate A (GalNAc4S-GlcA), free chain | lysosome | - | - | -
(No1) | chondroitin sulfate A (GalNAc4S-GlcA), free chain [lysosome] + H2O [lysosome] + 3.0799e-06 prot_P15848 [extracellular] => chondroitin sulfate A (GalNAc4S-GlcA), degradation product 1 [lysosome] + sulfate [lysosome] | several | - | ARSB | -
(arm) | chondroitin sulfate A (GalNAc4S-GlcA), degradation product 1 + H2O => pmet_HMR_7504 | lysosome | - | HEXB or HEXD or HEXA | -
(No1) | 2.0032e-07 prot_P07686 [extracellular] + pmet_HMR_7504 [lysosome] => chondroitin sulfate A (GalNAc4S-GlcA), degradation product 2 [lysosome] + N-acetylgalactosamine [lysosome] | several | - | HEXB | -
(No1) | chondroitin sulfate A (GalNAc4S-GlcA), degradation product 2 [lysosome] + H2O [lysosome] + 1.0064e-06 prot_P08236 [extracellular] => chondroitin sulfate A (GalNAc4S-GlcA), degradation product 3 [lysosome] + glucuronate [lysosome] | several | - | GUSB | -
(No1) | chondroitin sulfate A (GalNAc4S-GlcA), degradation product 3 [lysosome] + H2O [lysosome] + 3.0799e-06 prot_P15848 [extracellular] => chondroitin sulfate A (GalNAc4S-GlcA), degradation product 4 [lysosome] + sulfate [lysosome] | several | - | ARSB | -
(arm) | chondroitin sulfate A (GalNAc4S-GlcA), degradation product 4 + H2O => pmet_HMR_7507 | lysosome | - | HEXB or HYAL2 or HYAL1 or HEXD or HYAL3 or HEXA | -
(No1) | 2.0032e-07 prot_P07686 [extracellular] + pmet_HMR_7507 [lysosome] => chondroitin sulfate A (GalNAc4S-GlcA), degradation product 5 [lysosome] + N-acetylgalactosamine [lysosome] | several | - | HEXB | -
(No2) | 2.0966e-06 prot_Q12891 [extracellular] + pmet_HMR_7507 [lysosome] => chondroitin sulfate A (GalNAc4S-GlcA), degradation product 5 [lysosome] + N-acetylgalactosamine [lysosome] | several | - | HYAL2 | -
(No3) | 2.0966e-06 prot_Q12794 [extracellular] + pmet_HMR_7507 [lysosome] => chondroitin sulfate A (GalNAc4S-GlcA), degradation product 5 [lysosome] + N-acetylgalactosamine [lysosome] | several | - | HYAL1 | -
(No4) | 2.0032e-07 prot_Q8WVB3 [extracellular] + pmet_HMR_7507 [lysosome] => chondroitin sulfate A (GalNAc4S-GlcA), degradation product 5 [lysosome] + N-acetylgalactosamine [lysosome] | several | - | HEXD | -
(No5) | 2.0966e-06 prot_O43820 [extracellular] + pmet_HMR_7507 [lysosome] => chondroitin sulfate A (GalNAc4S-GlcA), degradation product 5 [lysosome] + N-acetylgalactosamine [lysosome] | several | - | HYAL3 | -
(No6) | 2.0032e-07 prot_P06865 [extracellular] + pmet_HMR_7507 [lysosome] => chondroitin sulfate A (GalNAc4S-GlcA), degradation product 5 [lysosome] + N-acetylgalactosamine [lysosome] | several | - | HEXA | -
(No2) | 2.0032e-07 prot_Q8WVB3 [extracellular] + pmet_HMR_7504 [lysosome] => chondroitin sulfate A (GalNAc4S-GlcA), degradation product 2 [lysosome] + N-acetylgalactosamine [lysosome] | several | - | HEXD | -
(No3) | 2.0032e-07 prot_P06865 [extracellular] + pmet_HMR_7504 [lysosome] => chondroitin sulfate A (GalNAc4S-GlcA), degradation product 2 [lysosome] + N-acetylgalactosamine [lysosome] | several | - | HEXA | -
(arm) | chondroitin sulfate A (GalNAc4S-GlcA), free chain + 2 H2O => pmet_HMR_7503 | lysosome | - | HEXB or HYAL2 or HYAL1 or HEXD or HYAL3 or HEXA | -
(No1) | 2.0032e-07 prot_P07686 [extracellular] + pmet_HMR_7503 [lysosome] => chondroitin sulfate A (GalNAc4S-GlcA), degradation product 2 [lysosome] + N-acetylgalactosamine [lysosome] + sulfate [lysosome] | several | - | HEXB | -
(No2) | pmet_HMR_7503 [lysosome] + 2.0966e-06 prot_Q12891 [extracellular] => chondroitin sulfate A (GalNAc4S-GlcA), degradation product 2 [lysosome] + N-acetylgalactosamine [lysosome] + sulfate [lysosome] | several | - | HYAL2 | -
(No3) | pmet_HMR_7503 [lysosome] + 2.0966e-06 prot_Q12794 [extracellular] => chondroitin sulfate A (GalNAc4S-GlcA), degradation product 2 [lysosome] + N-acetylgalactosamine [lysosome] + sulfate [lysosome] | several | - | HYAL1 | -
(No4) | 2.0032e-07 prot_Q8WVB3 [extracellular] + pmet_HMR_7503 [lysosome] => chondroitin sulfate A (GalNAc4S-GlcA), degradation product 2 [lysosome] + N-acetylgalactosamine [lysosome] + sulfate [lysosome] | several | - | HEXD | -
(No5) | pmet_HMR_7503 [lysosome] + 2.0966e-06 prot_O43820 [extracellular] => chondroitin sulfate A (GalNAc4S-GlcA), degradation product 2 [lysosome] + N-acetylgalactosamine [lysosome] + sulfate [lysosome] | several | - | HYAL3 | -
(No6) | 2.0032e-07 prot_P06865 [extracellular] + pmet_HMR_7503 [lysosome] => chondroitin sulfate A (GalNAc4S-GlcA), degradation product 2 [lysosome] + N-acetylgalactosamine [lysosome] + sulfate [lysosome] | several | - | HEXA | -
HMR_7513 | chondroitin sulfate B - dermatan sulfate (IdoA2S-GalNAc4S) proteoglycan + H2O => L-serine + chondroitin sulfate B - dermatan sulfate (IdoA2S-GalNAc4S), free chain | lysosome | - | - | -
(No1) | chondroitin sulfate B - dermatan sulfate (IdoA2S-GalNAc4S), free chain [lysosome] + H2O [lysosome] + 3.0799e-06 prot_P15848 [extracellular] => chondroitin sulfate B - dermatan sulfate (IdoA2S-GalNAc4S), degradation product 1 [lysosome] + sulfate [lysosome] | several | - | ARSB | -
(arm) | chondroitin sulfate B - dermatan sulfate (IdoA2S-GalNAc4S), degradation product 1 + H2O => pmet_HMR_7516 | lysosome | - | HEXB or HEXD or HEXA | -
(No1) | 2.0032e-07 prot_P07686 [extracellular] + pmet_HMR_7516 [lysosome] => chondroitin sulfate B - dermatan sulfate (IdoA2S-GalNAc4S), degradation product 2 [lysosome] + N-acetylgalactosamine [lysosome] | several | - | HEXB | -
(No1) | chondroitin sulfate B - dermatan sulfate (IdoA2S-GalNAc4S), degradation product 2 [lysosome] + H2O [lysosome] + 1.2569e-06 prot_P22304 [extracellular] => chondroitin sulfate B - dermatan sulfate (IdoA2S-GalNAc4S), degradation product 3 [lysosome] + sulfate [lysosome] | several | - | IDS | -
(No2) | 2.0032e-07 prot_Q8WVB3 [extracellular] + pmet_HMR_7516 [lysosome] => chondroitin sulfate B - dermatan sulfate (IdoA2S-GalNAc4S), degradation product 2 [lysosome] + N-acetylgalactosamine [lysosome] | several | - | HEXD | -
(No3) | 2.0032e-07 prot_P06865 [extracellular] + pmet_HMR_7516 [lysosome] => chondroitin sulfate B - dermatan sulfate (IdoA2S-GalNAc4S), degradation product 2 [lysosome] + N-acetylgalactosamine [lysosome] | several | - | HEXA | -
(arm) | chondroitin sulfate B - dermatan sulfate (IdoA2S-GalNAc4S), free chain + 2 H2O => pmet_HMR_7515 | lysosome | - | HEXB or HYAL2 or HYAL1 or HEXD or HYAL3 or HEXA | -
(No1) | 2.0032e-07 prot_P07686 [extracellular] + pmet_HMR_7515 [lysosome] => chondroitin sulfate B - dermatan sulfate (IdoA2S-GalNAc4S), degradation product 2 [lysosome] + N-acetylgalactosamine [lysosome] + sulfate [lysosome] | several | - | HEXB | -
(No2) | 2.0966e-06 prot_Q12891 [extracellular] + pmet_HMR_7515 [lysosome] => chondroitin sulfate B - dermatan sulfate (IdoA2S-GalNAc4S), degradation product 2 [lysosome] + N-acetylgalactosamine [lysosome] + sulfate [lysosome] | several | - | HYAL2 | -
(No3) | 2.0966e-06 prot_Q12794 [extracellular] + pmet_HMR_7515 [lysosome] => chondroitin sulfate B - dermatan sulfate (IdoA2S-GalNAc4S), degradation product 2 [lysosome] + N-acetylgalactosamine [lysosome] + sulfate [lysosome] | several | - | HYAL1 | -
(No4) | 2.0032e-07 prot_Q8WVB3 [extracellular] + pmet_HMR_7515 [lysosome] => chondroitin sulfate B - dermatan sulfate (IdoA2S-GalNAc4S), degradation product 2 [lysosome] + N-acetylgalactosamine [lysosome] + sulfate [lysosome] | several | - | HEXD | -
(No5) | 2.0966e-06 prot_O43820 [extracellular] + pmet_HMR_7515 [lysosome] => chondroitin sulfate B - dermatan sulfate (IdoA2S-GalNAc4S), degradation product 2 [lysosome] + N-acetylgalactosamine [lysosome] + sulfate [lysosome] | several | - | HYAL3 | -
(No6) | 2.0032e-07 prot_P06865 [extracellular] + pmet_HMR_7515 [lysosome] => chondroitin sulfate B - dermatan sulfate (IdoA2S-GalNAc4S), degradation product 2 [lysosome] + N-acetylgalactosamine [lysosome] + sulfate [lysosome] | several | - | HEXA | -
HMR_7525 | chondroitin sulfate C (GalNAc6S-GlcA) proteoglycan + H2O => L-serine + chondroitin sulfate C (GalNAc6S-GlcA), free chain | lysosome | - | - | -
(arm) | chondroitin sulfate C (GalNAc6S-GlcA), free chain + H2O => pmet_HMR_7526 | lysosome | - | CTSA or GALNS or GLB1 or NEU1 | -
(No1) | 1.5632e-07 prot_P10619 [extracellular] + pmet_HMR_7526 [lysosome] => chondroitin sulfate C (GalNAc6S-GlcA), degradation product 1 [lysosome] + sulfate [lysosome] | several | - | CTSA | -
(arm) | chondroitin sulfate C (GalNAc6S-GlcA), degradation product 1 + H2O => pmet_HMR_7528 | lysosome | - | HEXB or HEXD or HEXA | -
(No1) | 2.0032e-07 prot_P07686 [extracellular] + pmet_HMR_7528 [lysosome] => chondroitin sulfate C (GalNAc6S-GlcA), degradation product 2 [lysosome] + N-acetylgalactosamine [lysosome] | several | - | HEXB | -
(No1) | chondroitin sulfate C (GalNAc6S-GlcA), degradation product 2 [lysosome] + H2O [lysosome] + 1.0064e-06 prot_P08236 [extracellular] => chondroitin sulfate C (GalNAc6S-GlcA), degradation product 3 [lysosome] + glucuronate [lysosome] | several | - | GUSB | -
(arm) | chondroitin sulfate C (GalNAc6S-GlcA), degradation product 3 + H2O => pmet_HMR_7530 | lysosome | - | CTSA or GALNS or GLB1 or NEU1 | -
(No1) | 1.5632e-07 prot_P10619 [extracellular] + pmet_HMR_7530 [lysosome] => chondroitin sulfate C (GalNAc6S-GlcA), degradation product 4 [lysosome] + sulfate [lysosome] | several | - | CTSA | -
(arm) | chondroitin sulfate C (GalNAc6S-GlcA), degradation product 4 + H2O => pmet_HMR_7532 | lysosome | - | HEXB or HEXD or HEXA | -
(No1) | 2.0032e-07 prot_P07686 [extracellular] + pmet_HMR_7532 [lysosome] => chondroitin sulfate C (GalNAc6S-GlcA), degradation product 5 [lysosome] + N-acetylgalactosamine [lysosome] | several | - | HEXB | -
(No2) | 2.0032e-07 prot_Q8WVB3 [extracellular] + pmet_HMR_7532 [lysosome] => chondroitin sulfate C (GalNAc6S-GlcA), degradation product 5 [lysosome] + N-acetylgalactosamine [lysosome] | several | - | HEXD | -
(No3) | 2.0032e-07 prot_P06865 [extracellular] + pmet_HMR_7532 [lysosome] => chondroitin sulfate C (GalNAc6S-GlcA), degradation product 5 [lysosome] + N-acetylgalactosamine [lysosome] | several | - | HEXA | -
(No2) | 5.1824e-05 prot_P34059 [extracellular] + pmet_HMR_7530 [lysosome] => chondroitin sulfate C (GalNAc6S-GlcA), degradation product 4 [lysosome] + sulfate [lysosome] | several | - | GALNS | -
(No3) | 1.9069e-06 prot_P16278 [extracellular] + pmet_HMR_7530 [lysosome] => chondroitin sulfate C (GalNAc6S-GlcA), degradation product 4 [lysosome] + sulfate [lysosome] | several | - | GLB1 | -
(No4) | 1.2077e-05 prot_Q99519 [extracellular] + pmet_HMR_7530 [lysosome] => chondroitin sulfate C (GalNAc6S-GlcA), degradation product 4 [lysosome] + sulfate [lysosome] | several | - | NEU1 | -
(arm) | chondroitin sulfate C (GalNAc6S-GlcA), degradation product 3 + 2 H2O => pmet_HMR_7531 | lysosome | - | HEXB or HEXD or HEXA | -
(No1) | 2.0032e-07 prot_P07686 [extracellular] + pmet_HMR_7531 [lysosome] => chondroitin sulfate C (GalNAc6S-GlcA), degradation product 5 [lysosome] + N-acetylgalactosamine [lysosome] + sulfate [lysosome] | several | - | HEXB | -
(No2) | 2.0032e-07 prot_Q8WVB3 [extracellular] + pmet_HMR_7531 [lysosome] => chondroitin sulfate C (GalNAc6S-GlcA), degradation product 5 [lysosome] + N-acetylgalactosamine [lysosome] + sulfate [lysosome] | several | - | HEXD | -
(No3) | 2.0032e-07 prot_P06865 [extracellular] + pmet_HMR_7531 [lysosome] => chondroitin sulfate C (GalNAc6S-GlcA), degradation product 5 [lysosome] + N-acetylgalactosamine [lysosome] + sulfate [lysosome] | several | - | HEXA | -
(No2) | 2.0032e-07 prot_Q8WVB3 [extracellular] + pmet_HMR_7528 [lysosome] => chondroitin sulfate C (GalNAc6S-GlcA), degradation product 2 [lysosome] + N-acetylgalactosamine [lysosome] | several | - | HEXD | -
(No3) | 2.0032e-07 prot_P06865 [extracellular] + pmet_HMR_7528 [lysosome] => chondroitin sulfate C (GalNAc6S-GlcA), degradation product 2 [lysosome] + N-acetylgalactosamine [lysosome] | several | - | HEXA | -
(No2) | 5.1824e-05 prot_P34059 [extracellular] + pmet_HMR_7526 [lysosome] => chondroitin sulfate C (GalNAc6S-GlcA), degradation product 1 [lysosome] + sulfate [lysosome] | several | - | GALNS | -
(No3) | 1.9069e-06 prot_P16278 [extracellular] + pmet_HMR_7526 [lysosome] => chondroitin sulfate C (GalNAc6S-GlcA), degradation product 1 [lysosome] + sulfate [lysosome] | several | - | GLB1 | -
(No4) | 1.2077e-05 prot_Q99519 [extracellular] + pmet_HMR_7526 [lysosome] => chondroitin sulfate C (GalNAc6S-GlcA), degradation product 1 [lysosome] + sulfate [lysosome] | several | - | NEU1 | -
(arm) | chondroitin sulfate C (GalNAc6S-GlcA), free chain + 2 H2O => pmet_HMR_7527 | lysosome | - | HEXB or HEXD or HEXA | -
(No1) | 2.0032e-07 prot_P07686 [extracellular] + pmet_HMR_7527 [lysosome] => chondroitin sulfate C (GalNAc6S-GlcA), degradation product 2 [lysosome] + N-acetylgalactosamine [lysosome] + sulfate [lysosome] | several | - | HEXB | -
(No2) | 2.0032e-07 prot_Q8WVB3 [extracellular] + pmet_HMR_7527 [lysosome] => chondroitin sulfate C (GalNAc6S-GlcA), degradation product 2 [lysosome] + N-acetylgalactosamine [lysosome] + sulfate [lysosome] | several | - | HEXD | -
(No3) | 2.0032e-07 prot_P06865 [extracellular] + pmet_HMR_7527 [lysosome] => chondroitin sulfate C (GalNAc6S-GlcA), degradation product 2 [lysosome] + N-acetylgalactosamine [lysosome] + sulfate [lysosome] | several | - | HEXA | -
HMR_7541 | chondroitin sulfate D (GlcNAc6S-GlcA2S) proteoglycan + H2O => L-serine + chondroitin sulfate D (GlcNAc6S-GlcA2S), free chain | lysosome | - | - | -
(arm) | chondroitin sulfate D (GlcNAc6S-GlcA2S), free chain + H2O => pmet_HMR_7542 | lysosome | - | CTSA or GALNS or GLB1 or NEU1 | -
(No1) | 1.5632e-07 prot_P10619 [extracellular] + pmet_HMR_7542 [lysosome] => chondroitin sulfate D (GlcNAc6S-GlcA2S), degradation product 1 [lysosome] + sulfate [lysosome] | several | - | CTSA | -
(arm) | chondroitin sulfate D (GlcNAc6S-GlcA2S), degradation product 1 + H2O => pmet_HMR_7544 | lysosome | - | HEXB or HEXD or HEXA | -
(No1) | 2.0032e-07 prot_P07686 [extracellular] + pmet_HMR_7544 [lysosome] => chondroitin sulfate D (GlcNAc6S-GlcA2S), degradation product 2 [lysosome] + N-acetylgalactosamine [lysosome] | several | - | HEXB | -
HMR_7545 | chondroitin sulfate D (GlcNAc6S-GlcA2S), degradation product 2 + H2O => chondroitin sulfate D (GlcNAc6S-GlcA2S), degradation product 3 + sulfate | lysosome | - | - | -
(No1) | chondroitin sulfate D (GlcNAc6S-GlcA2S), degradation product 3 [lysosome] + H2O [lysosome] + 1.0064e-06 prot_P08236 [extracellular] => chondroitin sulfate D (GlcNAc6S-GlcA2S), degradation product 4 [lysosome] + glucuronate [lysosome] | several | - | GUSB | -
(arm) | chondroitin sulfate D (GlcNAc6S-GlcA2S), degradation product 4 + H2O => pmet_HMR_7547 | lysosome | - | CTSA or GALNS or GLB1 or NEU1 | -
(No1) | 1.5632e-07 prot_P10619 [extracellular] + pmet_HMR_7547 [lysosome] => chondroitin sulfate D (GlcNAc6S-GlcA2S), degradation product 5 [lysosome] + sulfate [lysosome] | several | - | CTSA | -
(arm) | chondroitin sulfate D (GlcNAc6S-GlcA2S), degradation product 5 + H2O => pmet_HMR_7549 | lysosome | - | HEXB or HEXD or HEXA | -
(No1) | 2.0032e-07 prot_P07686 [extracellular] + pmet_HMR_7549 [lysosome] => chondroitin sulfate D (GlcNAc6S-GlcA2S), degradation product 6 [lysosome] + N-acetylgalactosamine [lysosome] | several | - | HEXB | -
(No2) | 2.0032e-07 prot_Q8WVB3 [extracellular] + pmet_HMR_7549 [lysosome] => chondroitin sulfate D (GlcNAc6S-GlcA2S), degradation product 6 [lysosome] + N-acetylgalactosamine [lysosome] | several | - | HEXD | -
(No3) | 2.0032e-07 prot_P06865 [extracellular] + pmet_HMR_7549 [lysosome] => chondroitin sulfate D (GlcNAc6S-GlcA2S), degradation product 6 [lysosome] + N-acetylgalactosamine [lysosome] | several | - | HEXA | -
(No2) | 5.1824e-05 prot_P34059 [extracellular] + pmet_HMR_7547 [lysosome] => chondroitin sulfate D (GlcNAc6S-GlcA2S), degradation product 5 [lysosome] + sulfate [lysosome] | several | - | GALNS | -
(No3) | 1.9069e-06 prot_P16278 [extracellular] + pmet_HMR_7547 [lysosome] => chondroitin sulfate D (GlcNAc6S-GlcA2S), degradation product 5 [lysosome] + sulfate [lysosome] | several | - | GLB1 | -
(No4) | 1.2077e-05 prot_Q99519 [extracellular] + pmet_HMR_7547 [lysosome] => chondroitin sulfate D (GlcNAc6S-GlcA2S), degradation product 5 [lysosome] + sulfate [lysosome] | several | - | NEU1 | -
(arm) | chondroitin sulfate D (GlcNAc6S-GlcA2S), degradation product 4 + 2 H2O => pmet_HMR_7548 | lysosome | - | HEXB or HEXD or HEXA | -
(No1) | 2.0032e-07 prot_P07686 [extracellular] + pmet_HMR_7548 [lysosome] => chondroitin sulfate D (GlcNAc6S-GlcA2S), degradation product 6 [lysosome] + N-acetylgalactosamine [lysosome] + sulfate [lysosome] | several | - | HEXB | -
(No2) | 2.0032e-07 prot_Q8WVB3 [extracellular] + pmet_HMR_7548 [lysosome] => chondroitin sulfate D (GlcNAc6S-GlcA2S), degradation product 6 [lysosome] + N-acetylgalactosamine [lysosome] + sulfate [lysosome] | several | - | HEXD | -
(No3) | 2.0032e-07 prot_P06865 [extracellular] + pmet_HMR_7548 [lysosome] => chondroitin sulfate D (GlcNAc6S-GlcA2S), degradation product 6 [lysosome] + N-acetylgalactosamine [lysosome] + sulfate [lysosome] | several | - | HEXA | -
(No2) | 2.0032e-07 prot_Q8WVB3 [extracellular] + pmet_HMR_7544 [lysosome] => chondroitin sulfate D (GlcNAc6S-GlcA2S), degradation product 2 [lysosome] + N-acetylgalactosamine [lysosome] | several | - | HEXD | -
(No3) | 2.0032e-07 prot_P06865 [extracellular] + pmet_HMR_7544 [lysosome] => chondroitin sulfate D (GlcNAc6S-GlcA2S), degradation product 2 [lysosome] + N-acetylgalactosamine [lysosome] | several | - | HEXA | -
(No2) | 5.1824e-05 prot_P34059 [extracellular] + pmet_HMR_7542 [lysosome] => chondroitin sulfate D (GlcNAc6S-GlcA2S), degradation product 1 [lysosome] + sulfate [lysosome] | several | - | GALNS | -
(No3) | 1.9069e-06 prot_P16278 [extracellular] + pmet_HMR_7542 [lysosome] => chondroitin sulfate D (GlcNAc6S-GlcA2S), degradation product 1 [lysosome] + sulfate [lysosome] | several | - | GLB1 | -
(No4) | 1.2077e-05 prot_Q99519 [extracellular] + pmet_HMR_7542 [lysosome] => chondroitin sulfate D (GlcNAc6S-GlcA2S), degradation product 1 [lysosome] + sulfate [lysosome] | several | - | NEU1 | -
(arm) | chondroitin sulfate D (GlcNAc6S-GlcA2S), free chain + 2 H2O => pmet_HMR_7543 | lysosome | - | HEXB or HEXD or HEXA | -
(No1) | 2.0032e-07 prot_P07686 [extracellular] + pmet_HMR_7543 [lysosome] => chondroitin sulfate D (GlcNAc6S-GlcA2S), degradation product 2 [lysosome] + N-acetylgalactosamine [lysosome] + sulfate [lysosome] | several | - | HEXB | -
(No2) | 2.0032e-07 prot_Q8WVB3 [extracellular] + pmet_HMR_7543 [lysosome] => chondroitin sulfate D (GlcNAc6S-GlcA2S), degradation product 2 [lysosome] + N-acetylgalactosamine [lysosome] + sulfate [lysosome] | several | - | HEXD | -
(No3) | 2.0032e-07 prot_P06865 [extracellular] + pmet_HMR_7543 [lysosome] => chondroitin sulfate D (GlcNAc6S-GlcA2S), degradation product 2 [lysosome] + N-acetylgalactosamine [lysosome] + sulfate [lysosome] | several | - | HEXA | -
HMR_7557 | chondroitin sulfate E (GalNAc4,6diS-GlcA) proteoglycan + H2O => L-serine + chondroitin sulfate E (GalNAc4,6diS-GlcA), free chain | lysosome | - | - | -
(No1) | chondroitin sulfate E (GalNAc4,6diS-GlcA), free chain [lysosome] + H2O [lysosome] + 3.0799e-06 prot_P15848 [extracellular] => chondroitin sulfate E (GalNAc4,6diS-GlcA), degradation product 1 [lysosome] + sulfate [lysosome] | several | - | ARSB | -
(arm) | chondroitin sulfate E (GalNAc4,6diS-GlcA), degradation product 1 + H2O => pmet_HMR_7560 | lysosome | - | CTSA or GALNS or GLB1 or NEU1 | -
(No1) | 1.5632e-07 prot_P10619 [extracellular] + pmet_HMR_7560 [lysosome] => chondroitin sulfate E (GalNAc4,6diS-GlcA), degradation product 2 [lysosome] + sulfate [lysosome] | several | - | CTSA | -
(arm) | chondroitin sulfate E (GalNAc4,6diS-GlcA), degradation product 2 + H2O => pmet_HMR_7561 | lysosome | - | HEXB or HEXD or HEXA | -
(No1) | 2.0032e-07 prot_P07686 [extracellular] + pmet_HMR_7561 [lysosome] => chondroitin sulfate E (GalNAc4,6diS-GlcA), degradation product 3 [lysosome] + N-acetylgalactosamine [lysosome] | several | - | HEXB | -
(No1) | chondroitin sulfate E (GalNAc4,6diS-GlcA), degradation product 3 [lysosome] + H2O [lysosome] + 1.0064e-06 prot_P08236 [extracellular] => chondroitin sulfate E (GalNAc4,6diS-GlcA), degradation product 4 [lysosome] + glucuronate [lysosome] | several | - | GUSB | -
(arm) | chondroitin sulfate E (GalNAc4,6diS-GlcA), degradation product 4 + 3 H2O => pmet_HMR_7563 | lysosome | - | HEXB or HEXD or HEXA | -
(No1) | 2.0032e-07 prot_P07686 [extracellular] + pmet_HMR_7563 [lysosome] => chondroitin sulfate E (GalNAc4,6diS-GlcA), degradation product 7 [lysosome] + N-acetylgalactosamine [lysosome] + 2 sulfate [lysosome] | several | - | HEXB | -
(No2) | 2.0032e-07 prot_Q8WVB3 [extracellular] + pmet_HMR_7563 [lysosome] => chondroitin sulfate E (GalNAc4,6diS-GlcA), degradation product 7 [lysosome] + N-acetylgalactosamine [lysosome] + 2 sulfate [lysosome] | several | - | HEXD | -
(No3) | 2.0032e-07 prot_P06865 [extracellular] + pmet_HMR_7563 [lysosome] => chondroitin sulfate E (GalNAc4,6diS-GlcA), degradation product 7 [lysosome] + N-acetylgalactosamine [lysosome] + 2 sulfate [lysosome] | several | - | HEXA | -
(No1) | chondroitin sulfate E (GalNAc4,6diS-GlcA), degradation product 4 [lysosome] + H2O [lysosome] + 3.0799e-06 prot_P15848 [extracellular] => chondroitin sulfate E (GalNAc4,6diS-GlcA), degradation product 5 [lysosome] + sulfate [lysosome] | several | - | ARSB | -
(arm) | chondroitin sulfate E (GalNAc4,6diS-GlcA), degradation product 5 + H2O => pmet_HMR_7565 | lysosome | - | CTSA or HYAL2 or HYAL1 or GALNS or GLB1 or HYAL3 | -
(No1) | 1.5632e-07 prot_P10619 [extracellular] + pmet_HMR_7565 [lysosome] => chondroitin sulfate E (GalNAc4,6diS-GlcA), degradation product 6 [lysosome] + sulfate [lysosome] | several | - | CTSA | -
(arm) | chondroitin sulfate E (GalNAc4,6diS-GlcA), degradation product 6 + H2O => pmet_HMR_7566 | lysosome | - | HEXB or HEXD or HEXA | -
(No1) | 2.0032e-07 prot_P07686 [extracellular] + pmet_HMR_7566 [lysosome] => chondroitin sulfate E (GalNAc4,6diS-GlcA), degradation product 7 [lysosome] + N-acetylgalactosamine [lysosome] | several | - | HEXB | -
(No2) | 2.0032e-07 prot_Q8WVB3 [extracellular] + pmet_HMR_7566 [lysosome] => chondroitin sulfate E (GalNAc4,6diS-GlcA), degradation product 7 [lysosome] + N-acetylgalactosamine [lysosome] | several | - | HEXD | -
(No3) | 2.0032e-07 prot_P06865 [extracellular] + pmet_HMR_7566 [lysosome] => chondroitin sulfate E (GalNAc4,6diS-GlcA), degradation product 7 [lysosome] + N-acetylgalactosamine [lysosome] | several | - | HEXA | -
(No2) | 2.0966e-06 prot_Q12891 [extracellular] + pmet_HMR_7565 [lysosome] => chondroitin sulfate E (GalNAc4,6diS-GlcA), degradation product 6 [lysosome] + sulfate [lysosome] | several | - | HYAL2 | -
(No3) | 2.0966e-06 prot_Q12794 [extracellular] + pmet_HMR_7565 [lysosome] => chondroitin sulfate E (GalNAc4,6diS-GlcA), degradation product 6 [lysosome] + sulfate [lysosome] | several | - | HYAL1 | -
(No4) | 5.1824e-05 prot_P34059 [extracellular] + pmet_HMR_7565 [lysosome] => chondroitin sulfate E (GalNAc4,6diS-GlcA), degradation product 6 [lysosome] + sulfate [lysosome] | several | - | GALNS | -
(No5) | 1.9069e-06 prot_P16278 [extracellular] + pmet_HMR_7565 [lysosome] => chondroitin sulfate E (GalNAc4,6diS-GlcA), degradation product 6 [lysosome] + sulfate [lysosome] | several | - | GLB1 | -
(No6) | 2.0966e-06 prot_O43820 [extracellular] + pmet_HMR_7565 [lysosome] => chondroitin sulfate E (GalNAc4,6diS-GlcA), degradation product 6 [lysosome] + sulfate [lysosome] | several | - | HYAL3 | -
(No2) | 2.0032e-07 prot_Q8WVB3 [extracellular] + pmet_HMR_7561 [lysosome] => chondroitin sulfate E (GalNAc4,6diS-GlcA), degradation product 3 [lysosome] + N-acetylgalactosamine [lysosome] | several | - | HEXD | -
(No3) | 2.0032e-07 prot_P06865 [extracellular] + pmet_HMR_7561 [lysosome] => chondroitin sulfate E (GalNAc4,6diS-GlcA), degradation product 3 [lysosome] + N-acetylgalactosamine [lysosome] | several | - | HEXA | -
(No2) | 5.1824e-05 prot_P34059 [extracellular] + pmet_HMR_7560 [lysosome] => chondroitin sulfate E (GalNAc4,6diS-GlcA), degradation product 2 [lysosome] + sulfate [lysosome] | several | - | GALNS | -
(No3) | 1.9069e-06 prot_P16278 [extracellular] + pmet_HMR_7560 [lysosome] => chondroitin sulfate E (GalNAc4,6diS-GlcA), degradation product 2 [lysosome] + sulfate [lysosome] | several | - | GLB1 | -
(No4) | 1.2077e-05 prot_Q99519 [extracellular] + pmet_HMR_7560 [lysosome] => chondroitin sulfate E (GalNAc4,6diS-GlcA), degradation product 2 [lysosome] + sulfate [lysosome] | several | - | NEU1 | -
(arm) | chondroitin sulfate E (GalNAc4,6diS-GlcA), free chain + 3 H2O => pmet_HMR_7559 | lysosome | - | HEXB or HYAL2 or HYAL1 or HEXD or HYAL3 or HEXA | -
(No1) | 2.0032e-07 prot_P07686 [extracellular] + pmet_HMR_7559 [lysosome] => chondroitin sulfate E (GalNAc4,6diS-GlcA), degradation product 3 [lysosome] + N-acetylgalactosamine [lysosome] + 2 sulfate [lysosome] | several | - | HEXB | -
(No2) | 2.0966e-06 prot_Q12891 [extracellular] + pmet_HMR_7559 [lysosome] => chondroitin sulfate E (GalNAc4,6diS-GlcA), degradation product 3 [lysosome] + N-acetylgalactosamine [lysosome] + 2 sulfate [lysosome] | several | - | HYAL2 | -
(No3) | 2.0966e-06 prot_Q12794 [extracellular] + pmet_HMR_7559 [lysosome] => chondroitin sulfate E (GalNAc4,6diS-GlcA), degradation product 3 [lysosome] + N-acetylgalactosamine [lysosome] + 2 sulfate [lysosome] | several | - | HYAL1 | -
(No4) | 2.0032e-07 prot_Q8WVB3 [extracellular] + pmet_HMR_7559 [lysosome] => chondroitin sulfate E (GalNAc4,6diS-GlcA), degradation product 3 [lysosome] + N-acetylgalactosamine [lysosome] + 2 sulfate [lysosome] | several | - | HEXD | -
(No5) | 2.0966e-06 prot_O43820 [extracellular] + pmet_HMR_7559 [lysosome] => chondroitin sulfate E (GalNAc4,6diS-GlcA), degradation product 3 [lysosome] + N-acetylgalactosamine [lysosome] + 2 sulfate [lysosome] | several | - | HYAL3 | -
(No6) | 2.0032e-07 prot_P06865 [extracellular] + pmet_HMR_7559 [lysosome] => chondroitin sulfate E (GalNAc4,6diS-GlcA), degradation product 3 [lysosome] + N-acetylgalactosamine [lysosome] + 2 sulfate [lysosome] | several | - | HEXA | -